Organism: Beta vulgaris
Source: MapMan bin assignment (PLAZA 5.0)

Genes assigned to this bin (2):
- EL10Ac5g10428
- EL10Ac3g05908

MapMan bin: Vesicle trafficking > post-Golgi trafficking > target membrane fusion > membrane fusion complexes > Qc-type SNARE components > Bs14-group component
Identifier: 22.3.5.1.4.4
Parent bin: Vesicle trafficking > post-Golgi trafficking > target membrane fusion > membrane fusion complexes > Qc-type SNARE components
